Protein homeostasis > proteolysis > metallopeptidase activities > carboxypeptidase activities > M14-class carboxypeptidase (SOL)
Secale cereale, MapMan bin assignment (PLAZA 5.0)

Identifier: 19.4.5.7.2
Parent bin: Protein homeostasis > proteolysis > metallopeptidase activities > carboxypeptidase activities

Genes assigned to this bin (2):
- GWHGASIY010476
- GWHGASIY021967
